Cell cycle organisation > organelle division > plastid division > peptidoglycan system > GlcNAc:UDP-N-acetylmuramic acid pentapeptide-PP-undecaprenol formation
Lolium perenne, MapMan bin assignment (PLAZA 5.0)

Identifier: 13.6.1.8.3
Parent bin: Cell cycle organisation > organelle division > plastid division > peptidoglycan system
Child terms with annotated genes: Cell cycle organisation > organelle division > plastid division > peptidoglycan system > GlcNAc:UDP-N-acetylmuramic acid pentapeptide-PP-undecaprenol formation > enzyme MraY (1); Cell cycle organisation > organelle division > plastid division > peptidoglycan system > GlcNAc:UDP-N-acetylmuramic acid pentapeptide-PP-undecaprenol formation > enzyme MurG (1)

Cell cycle organisation > organelle division > plastid division > peptidoglycan system > GlcNAc:UDP-N-acetylmuramic acid pentapeptide-PP-undecaprenol formation > enzyme MraY (1):
- V3.Lp_chr3_0G7582

Cell cycle organisation > organelle division > plastid division > peptidoglycan system > GlcNAc:UDP-N-acetylmuramic acid pentapeptide-PP-undecaprenol formation > enzyme MurG (1):
V3.Lp_chr5_0G9074
